One subsystem of Gut microbiome atlas model msp_1062, a genome-scale metabolic model of unclassified Oscillibacter (metagenomic species pangenome msp_1062): 3 reactions.
The model file names no subsystems; reactions are grouped by the subsystem or pathway that their identifiers have in BiGG, VMH, KEGG or MetaCyc, so a group may be only a fragment of its pathway.

reaction | equation | compartment | EC | gene rule | PMID
D-Glucitol:NAD+ 2-oxidoreductase | NAD + Sorbitol <=> NADH + H+ + D-Fructose | cytosol | 1.1.1.14, 1.1.1.15 | - | -
L-Fuculose-1-phosphate lactaldehyde-lyase | L-Fuculose1-phosphate <=> Glycerone-phosphate + L-Lactaldehyde | cytosol | 4.1.2.17 | - | -
D-Fructose 1-phosphate D-glyceraldehyde-3-phosphate-lyase | D-fructose-1-phosphate => Glycerone-phosphate + D-Glyceraldehyde | cytosol | 4.1.2.13 | - | -

Subsystem: Fructose and mannose metabolism